Styrene degradation - Shewanella psychrotolerans
KEGG pathway spsj00643
Organism: Shewanella psychrotolerans (Prokaryotes > Bacteria > other Gammaproteobacteria > Shewanella)
Projected from a reference pathway through KEGG orthologs, so not all of it need apply to this organism.
Only part of this genome's gene assignments is listed here.
Class: Metabolism > Xenobiotics biodegradation and metabolism

[Reactions]
Homogentisate => 4-Maleylacetoacetate. Homogentisate + Oxygen <=> 4-Maleylacetoacetate (R02519, EC 1.13.11.5). Catalysed by homogentisate 1,2-dioxygenase: K0I62_11210.
4-Maleylacetoacetate <=> 4-Fumarylacetoacetate (R03181, EC 5.2.1.2). Catalysed by maleylacetoacetate isomerase: maiA (K0I62_12595).
Acrylamide => Acrylic acid. Acrylic acid + Ammonia <=> Acrylamide + H2O (R05551, EC 3.5.1.4). Catalysed by amidase: K0I62_02240.
2-Phenylacetamide => Phenylacetic acid. 2-Phenylacetamide + H2O <=> Phenylacetic acid + Ammonia (R02540, EC 3.5.1.4). Catalysed by amidase: K0I62_02240.
